DNA replication in Shewanella polaris

Class: Genetic information processing. Proteins placed by automatic annotation (unreviewed entries).

Member: ribonucleoside-diphosphate reductase (EC 1.17.4.1). Genes: nrdA (FH971_09280, A0A4Y5YEN5)
  a 2'-deoxyribonucleoside 5'-diphosphate + [thioredoxin]-disulfide + H2O = a ribonucleoside 5'-diphosphate + [thioredoxin]-dithiol [RHEA:23252]
Other members. Genes: nrdB (FH971_09275, A0A4Y5YF25)
